Pathway: RNA polymerase - Corynebacterium urealyticum DSM 7111
KEGG pathway cua03020
Organism: Corynebacterium urealyticum DSM 7111 (Prokaryotes > Bacteria > Actinomycetota > Corynebacterium)
Genes are placed on KEGG's reference pathway by orthology. The organism may not use every step.
Class: Genetic Information Processing > Transcription

Genes
rpoB (CU7111_0293): DNA-directed RNA polymerase, beta subunit [K03043; EC 2.7.7.6]
rpoC (CU7111_0294): DNA-directed RNA polymerase, beta' subunit [K03046; EC 2.7.7.6]
rpoA (CU7111_0356): DNA-directed RNA polymerase, alpha subunit [K03040; EC 2.7.7.6]
rpoZ (CU7111_0957): DNA-directed RNA polymerase, omega subunit [K03060; EC 2.7.7.6]
